One subsystem of KBase model GCF_001021975.1, a genome-scale metabolic model of Chryseobacterium gallinarum: 3 reactions and 6 genes.
The model file names no subsystems; reactions are grouped by the subsystem or pathway that their identifiers have in BiGG, VMH, KEGG or MetaCyc, so a group may be only a fragment of its pathway.

- Fumarate + 2-Demethylmenaquinol 8 <-> Succinate + 2-Demethylmenaquinone 8 in the cytosol. fumarate reductase (EC 1.3.99.1), encoded by (OK18_RS05260 and OK18_RS02220) or (OK18_RS05260 and OK18_RS02225 and OK18_RS02220 and OK18_RS19750 and OK18_RS05255).
- Fumarate + Menaquinol 8 <-> Succinate + Menaquinone 8 in the cytosol. fumarate reductase (EC 1.3.99.1), encoded by (OK18_RS05260 and OK18_RS02220) or (OK18_RS05260 and OK18_RS02225 and OK18_RS02220 and OK18_RS19750 and OK18_RS05255).
- L-Malate + Menaquinone 8 -> Oxaloacetate + Menaquinol 8 in the cytosol. Malate dehydrogenase (menaquinone 8 as acceptor) (EC 1.1.99.16), encoded by OK18_RS11940.

Genes: OK18_RS05260, OK18_RS02220, OK18_RS02225, OK18_RS19750, OK18_RS05255, OK18_RS11940

Subsystem: Citric Acid Cycle